Organism: Mycoplasmopsis glycophila. Proteins placed by automatic annotation (unreviewed entries).

Sub-pathway: IMP from hypoxanthine
Step 1 of 1: hypoxanthine phosphoribosyltransferase (EC 2.4.2.8). Genes: hpt (NCTC10194_00369, A0A449AV58)
  GMP + diphosphate = guanine + 5-phospho-alpha-D-ribose 1-diphosphate [RHEA:25424]
  IMP + diphosphate = hypoxanthine + 5-phospho-alpha-D-ribose 1-diphosphate [RHEA:17973]

Pathway: IMP biosynthesis via salvage pathway (purine metabolism) in Mycoplasmopsis glycophila.
